avenacin biosynthesis, initial reactions

Organism: Musa balbisiana
Source: MbalbisianaCyc enzyme list, placed on PMN pathways by enzyme name (computationally predicted pathway/genome database)

Identifier: PWY-6115
Pathway class: Triterpenoid Biosynthesis
Linked pathways: cycloartenol -> phytosterol biosynthesis (plants); (3S)-2,3-epoxy-2,3-dihydrosqualene -> epoxysqualene biosynthesis
Evidence in the reference record: computational

Summary (from the reference record of this pathway):
avenacin is a antifungal saponins in which the aglycones are β-amyrin-derived pentacyclic triterpenoids esterified with either N-methylanthranilic acid or benzoic acid, and the sugar unit is a branched trisaccharide. They are found exclusively in Avena oat roots and have been implicated in the resistance of Avena seedlings to the fungal soil pathogen Gaeumannomyces graminis var. tritici, the causal agent of `take-all' disease of wheat and barley. The pentacyclic triterpenoid part of the avenacins, in common with the tetracyclic triterpenoid ring system of the phytosterols and their conjugates, is formed from mevalonic acid by way of isopentenyl diphosphate, farnesyl diphosphate and 2,3-oxidosqualene. The avenacin and phytosterol pathways then diverge with the cyclization of (3S)-2,3-epoxy-2,3-dihydrosqualene to form the β-amyrin needed for avenacin biosynthesis and the cycloartenol needed for phytosterol biosynthesis. The formation of avenacin from β-amyrin requires: (i) extensive oxyfunctionalization of the pentacyclic triterpenoid nucleus of b- amyrin, (ii) esterification of the partly or fully functionalized β-amyrin nucleus with either N-methylanthranilic acid, avenacin A-1 and B-1 or benzoic acid avenacin A-2 and B-2 [PMID 10872206].

Reaction steps:
1. (3S)-2,3-epoxy-2,3-dihydrosqualene => β-amyrin (EC 5.4.99.39; RXN-7570)
   no enzyme is linked to this step in the database
2. (3S)-2,3-epoxy-2,3-dihydrosqualene => cycloartenol (EC 5.4.99.8; CYCLOARTENOL-SYNTHASE-RXN)
   enzyme: cycloartenol synthase, encoded by ITC1587_BCHR7_G20035

Genes (1): ITC1587_BCHR7_G20035
